Organism: Actinidia chinensis
Source: MapMan bin assignment (PLAZA 5.0)

Neutral (4):
Actinidia13792, Actinidia08562, Actinidia15479, Actinidia29141

Alkaline (3):
Actinidia02319, Actinidia28990, Actinidia26866

Alkaline (2):
Actinidia39571, Actinidia07693

MapMan bin: Lipid metabolism > lipid degradation > sphingolipid degradation > ceramidase activities
Identifier: 5.7.5.2
Parent bin: Lipid metabolism > lipid degradation > sphingolipid degradation
Child terms with annotated genes: Lipid metabolism > lipid degradation > sphingolipid degradation > ceramidase activities > neutral ceramidase (NCER) (4); Lipid metabolism > lipid degradation > sphingolipid degradation > ceramidase activities > alkaline ceramidase (ACER) (3); Lipid metabolism > lipid degradation > sphingolipid degradation > ceramidase activities > alkaline ceramidase (TOD1) (2)
